Organism: Deinococcus proteolyticus MRP. Proteins placed by automatic annotation (unreviewed entries).

Sub-pathway: GMP from XMP (L-Gln route)
Step 1 of 1: GMP synthase (glutamine-hydrolyzing) (EC 6.3.5.2). Genes: guaA (Deipr_0705, F0RLG1)
  XMP + L-glutamine + ATP + H2O = GMP + L-glutamate + AMP + diphosphate + 2 H(+) [RHEA:11680]

Pathway: GMP biosynthesis (purine metabolism) in Deinococcus proteolyticus MRP.
